MapMan bin: RNA processing > mRNA silencing > miRNA pathway > DCL1-HYL1 miRNA biogenesis complex > component SERRATE
Species: Brassica napus
Database: MapMan bin assignment (PLAZA 5.0)
Identifier: 16.9.2.1.3
Parent bin: RNA processing > mRNA silencing > miRNA pathway > DCL1-HYL1 miRNA biogenesis complex

Genes assigned to this bin (4):
A04p20580 A07p17990 C04p24400 C04p56360
